One subsystem of EMBL GEMs Bacillus oceanisediminis 2691, a genome-scale metabolic model of Bacillus oceanisediminis 2691: 18 reactions and 23 genes.
The model file names no subsystems; reactions are grouped by the subsystem or pathway that their identifiers have in BiGG, VMH, KEGG or MetaCyc, so a group may be only a fragment of its pathway.

1. Aspartate carbamoyltransferase, EC 2.1.3.2
   L-Aspartate + Carbamoyl phosphate -> N-Carbamoyl-L-aspartate + H+ + Phosphate  (cytosol)
   Genes: WP_019381723.1

2. Dihydroorotase, EC 3.5.2.3
   (S)-Dihydroorotate + H2O <-> N-Carbamoyl-L-aspartate + H+  (cytosol)
   Genes: WP_019381724.1 or WP_019382323.1 or WP_026041550.1

3. CTP synthase (glutamine), EC 6.3.4.2
   ATP + L-Glutamine + H2O + UTP -> ADP + CTP + L-Glutamate + 2 H+ + Phosphate  (cytosol)
   Genes: WP_019380591.1

4. Dihydoorotic acid dehydrogenase  irreversible, EC 1.3.99.11
   (S)-Dihydroorotate + O2 -> Hydrogen peroxide + Orotate  (cytosol)
   Genes: WP_019379493.1 or (WP_019381726.1 and WP_019381727.1)

5. Orotate phosphoribosyltransferase, EC 2.4.2.10
   Orotidine 5'-phosphate + Diphosphate <-> Orotate + 5-Phospho-alpha-D-ribose 1-diphosphate  (cytosol)
   Genes: WP_019381728.1

6. Glutamine phosphoribosyldiphosphate amidotransferase, EC 2.4.2.14
   L-Glutamine + H2O + 5-Phospho-alpha-D-ribose 1-diphosphate -> L-Glutamate + Diphosphate + 5-Phospho-beta-D-ribosylamine  (cytosol)
   Genes: WP_009336744.1

7. Phosphoribosylglycinamide synthase, EC 6.3.4.13
   ATP + Glycine + 5-Phospho-beta-D-ribosylamine <-> ADP + N1-(5-Phospho-D-ribosyl)glycinamide + H+ + Phosphate  (cytosol)
   Genes: WP_019382932.1

8. Phosphoribosylglycinamide formyltransferase, EC 2.1.2.2
   10-Formyltetrahydrofolate + N1-(5-Phospho-D-ribosyl)glycinamide <-> N2-Formyl-N1-(5-phospho-D-ribosyl)glycinamide + H+ + 5,6,7,8-Tetrahydrofolate  (cytosol)
   Genes: WP_019382934.1

9. Phosphoribosylaminoimidazolecarboxamide formyltransferase, EC 2.1.2.3
   10-Formyltetrahydrofolate + 5-Amino-1-(5-Phospho-D-ribosyl)imidazole-4-carboxamide <-> 5-Formamido-1-(5-phospho-D-ribosyl)imidazole-4-carboxamide + 5,6,7,8-Tetrahydrofolate  (cytosol)
   Genes: WP_019382933.1

10. Orotidine-5'-phosphate decarboxylase, EC 4.1.1.23
   H+ + Orotidine 5'-phosphate -> CO2 + UMP  (cytosol)
   Genes: WP_009330826.1

11. Phosphoribosylaminoimidazolesuccinocarboxamide synthase, EC 6.3.2.6
   5-amino-1-(5-phospho-D-ribosyl)imidazole-4-carboxylate + L-Aspartate + ATP -> (S)-2-[5-Amino-1-(5-phospho-D-ribosyl)imidazole-4-carboxamido]succinate + ADP + H+ + Phosphate  (cytosol)
   Genes: WP_019382939.1

12. Adenylosuccinate lyase, EC 4.3.2.2
   (S)-2-[5-Amino-1-(5-phospho-D-ribosyl)imidazole-4-carboxamido]succinate <-> 5-Amino-1-(5-Phospho-D-ribosyl)imidazole-4-carboxamide + Fumarate  (cytosol)
   Genes: WP_009336739.1

13. Adenylsuccinate lyase, EC 4.3.2.2
   N6-(1,2-Dicarboxyethyl)-AMP <-> AMP + Fumarate  (cytosol)
   Genes: WP_009336739.1

14. Adenylosuccinate synthase, EC 6.3.4.4
   L-Aspartate + GTP + IMP -> N6-(1,2-Dicarboxyethyl)-AMP + GDP + 2 H+ + Phosphate  (cytosol)
   Genes: WP_009332456.1

15. Guanylate kinase  GMPdATP, EC 2.7.4.8
   DATP + GMP <-> DADP + GDP  (cytosol)
   Genes: WP_009330820.1

16. GMP reductase, EC 1.7.1.7
   GMP + 2 H+ + Nicotinamide adenine dinucleotide phosphate - reduced -> IMP + Nicotinamide adenine dinucleotide phosphate + Ammonium  (cytosol)
   Genes: WP_009330510.1

17. IMP dehydrogenase, EC 1.1.1.205
   H2O + IMP + Nicotinamide adenine dinucleotide -> H+ + Nicotinamide adenine dinucleotide - reduced + Xanthosine 5'-phosphate  (cytosol)
   Genes: WP_009330934.1 or WP_009336762.1 or WP_019380715.1

18. GMP synthase, EC 6.3.5.2
   ATP + L-Glutamine + H2O + Xanthosine 5'-phosphate -> AMP + L-Glutamate + GMP + 2 H+ + Diphosphate  (cytosol)
   Genes: WP_009336182.1

Subsystem: Purine and Pyrimidine Biosynthesis